L-proline biosynthesis in Leishmania infantum

Class: Amino-acid biosynthesis. Proteins placed by automatic annotation (unreviewed entries).

Sub-pathway: L-glutamate 5-semialdehyde from L-glutamate
Step 2 of 2: glutamate-5-semialdehyde dehydrogenase (EC 1.2.1.41). Genes: LINJ_32_3340 (A4I8D9)
  L-glutamate 5-semialdehyde + phosphate + NADP(+) = L-glutamyl 5-phosphate + NADPH + H(+) [RHEA:19541]

Sub-pathway: L-proline from L-glutamate 5-semialdehyde
Step 1 of 1: pyrroline-5-carboxylate reductase (EC 1.5.1.2). Genes: P5CR (LINJ_13_1420, E9AGK4)
  L-proline + NADP(+) = (S)-1-pyrroline-5-carboxylate + NADPH + 2 H(+) [RHEA:14109]
